Folate Metabolism in Pseudoxanthomonas dokdonensis DSM 21858
Subsystem of EMBL GEMs Pseudoxanthomonas dokdonensis DSM 21858, a genome-scale metabolic model of Pseudoxanthomonas dokdonensis DSM 21858. It holds 11 reactions and 12 genes.
The model file names no subsystems; reactions are grouped by the subsystem or pathway that their identifiers have in BiGG, VMH, KEGG or MetaCyc, so a group may be only a fragment of its pathway.

reaction | equation | compartment | EC | gene rule | PMID
Alkaline phosphatase  Dihydroneopterin | 2-Amino-4-hydroxy-6-(erythro-1,2,3-trihydroxypropyl)dihydropteridine triphosphate + 3 H2O → Dihydroneopterin + 2 H+ + 3 Phosphate | cytosol | 3.1.3.1 | WP_057660599.1 | -
Glycolaldehyde dehydrogenase | Glycolaldehyde + H2O + NAD+ → Glycolate + 2 H+ + NADH | cytosol | 1.2.1.21 | - | -
2-amino-4-hydroxy-6-hydroxymethyldihydropteridine diphosphokinase | ATP + 2 Amino 4 hydroxy 6 hydroxymethyl 7 8 dihydropteridine → AMP + H+ + 2 Amino 4 hydroxy 6 hydroxymethyl 7 8 dihydropteridine diphosphate | cytosol | - | WP_057659440.1 | -
Dihydropteroate synthase | 4-Aminobenzoate + 2 Amino 4 hydroxy 6 hydroxymethyl 7 8 dihydropteridine diphosphate → Dihydropteroate + Diphosphate | cytosol | 2.5.1.15 | WP_057658222.1 or WP_057659440.1 | -
Aminomethyltransferase | 5-Formyltetrahydrofolate + H+ → H2O + 5,10-Methenyltetrahydrofolate | cytosol | 2.1.2.10 | WP_057657949.1 | -
Methenyltetrahydrofolate cyclohydrolase | H2O + 5,10-Methenyltetrahydrofolate ⇌ 10-Formyltetrahydrofolate + H+ | cytosol | 3.5.4.9 | WP_057657470.1 | -
Formyltetrahydrofolate deformylase | 10-Formyltetrahydrofolate + H2O → Formate + H+ + 5,6,7,8-Tetrahydrofolate | cytosol | 3.5.1.10 | WP_057656768.1 | -
Glycine Cleavage System | Glycine + NAD+ + 5,6,7,8-Tetrahydrofolate → CO2 + 5,10-Methylenetetrahydrofolate + NADH + Ammonium | cytosol | 2.1.2.10 | WP_057657121.1 and WP_057658062.1 and WP_057658064.1 and WP_057658206.1 | -
Methylenetetrahydrofolate dehydrogenase (NADP) | 5,10-Methylenetetrahydrofolate + NADP+ ⇌ 5,10-Methenyltetrahydrofolate + NADPH | cytosol | 1.5.1.5 | WP_057657470.1 | -
Tetrahydrofolate aminomethyltransferase | H2O + 5,10-Methenyltetrahydrofolate → 5-Formyltetrahydrofolate + H+ | cytosol | 2.1.2.10 | WP_057658416.1 | -
5 10 methylenetetrahydrofolatereductase  NADPH | 2 H+ + 5,10-Methylenetetrahydrofolate + NADPH → 5-Methyltetrahydrofolate + NADP+ | cytosol | 1.5.1.20 | WP_057658043.1 | -